# Homologous recombination - Capricornis sumatraensis (Sumatran serow)
KEGG pathway csum03440
Organism: Capricornis sumatraensis (Sumatran serow) (Eukaryotes > Animals > Mammals > Artiodactyla)
Derived from the reference map by orthology, which does not show that the pathway is active here.
Class: Genetic Information Processing > Replication and repair

Homologous recombination (HR) is essential for the accurate repair of DNA double-strand breaks (DSBs), potentially lethal lesions. HR takes place in the late S-G2 phase of the cell cycle and involves the generation of a single-stranded region of DNA, followed by strand invasion, formation of a Holliday junction, DNA synthesis using the intact strand as a template, branch migration and resolution. It is investigated that RecA/Rad51 family proteins play a central role. The breast cancer susceptibility protein Brca2 and the RecQ helicase BLM (Bloom syndrome mutated) are tumor suppressors that maintain genome integrity, at least in part, through HR.

Interactions and regulation (reference wiring, genes placed by orthology):
* Key: -> activation, -| inhibition, => induced expression, =| repressed expression, --- binding, -+- dissociation, ..> indirect effect, -/- lost interaction, ... state change.
* ATM phosphorylates BRCA1
* BRCA1 --- BRIP1; BARD1; RBBP8/138081036 [RBBP8]; PALB2; ABRAXAS1
* BRCA1 is linked to BRCA2 and SEM1 (relation type not given)
* RBBP8/138081036 [RBBP8] --- MRE11
* BRIP1 --- TOPBP1
* BRCA2 --- SEM1
* PALB2 --- BRCA2
* RAD50 --- MRE11; RBBP8/138081036 [RBBP8]
* RAD50 is linked to NBN (relation type not given)
* BABAM1 --- BABAM2; BRCC3; ABRAXAS1
* BABAM1 is linked to UIMC1 (relation type not given)
* SYCP3 -| BRCA2

Genes:
* PNPT1 (138082367): polyribonucleotide nucleotidyltransferase [K00962; EC 2.7.7.8]
* CDK1 (138087223): cyclin-dependent kinase 1 [K02087; EC 2.7.11.22, 2.7.11.23]
* CDK2 (138077816): cyclin-dependent kinase 2 [K02206; EC 2.7.11.22]
* MCM5 (138078215): DNA replication licensing factor MCM5 [K02209; EC 5.6.2.3]
* MCM7 (138075796): DNA replication licensing factor MCM7 [K02210; EC 5.6.2.3]
* MCM4 (138088557): DNA replication licensing factor MCM4 [K02212; EC 5.6.2.3]
* CHEK1 (138083226): serine/threonine-protein kinase CHEK1 [K02216; EC 2.7.11.1]
* POLD1 (138096339): DNA polymerase delta subunit 1 [K02327; EC 2.7.7.7]
* POLD2 (138080008): DNA polymerase delta subunit 2 [K02328]
* MCM2 (138087172): DNA replication licensing factor MCM2 [K02540; EC 5.6.2.3]
* MCM3 (138098020): DNA replication licensing factor MCM3 [K02541; EC 5.6.2.3]
* MCM6 (138075936): DNA replication licensing factor MCM6 [K02542; EC 5.6.2.3]
* RAD1 (138094624): cell cycle checkpoint protein [K02830; EC 3.1.11.2]
* SSBP1 (138080003): single-strand DNA-binding protein [K03111]
* TOP3A (138083034): DNA topoisomerase III [K03165; EC 5.6.2.1]
* TOP3B (138093617): DNA topoisomerase III [K03165; EC 5.6.2.1]
* POLD3 (138092653): DNA polymerase delta subunit 3 [K03504]
* POLD4 (138084075): DNA polymerase delta subunit 4 [K03505]
* TP53 (138083162): tumor protein p53 [K04451]
* RAD51 (138073190): DNA repair protein RAD51 [K04482]
* ATM (138092613): serine-protein kinase ATM [K04728; EC 2.7.11.1]
* ATR (138076866): serine/threonine-protein kinase ATR [K06640; EC 2.7.11.1]
* CHEK2 (138093801): serine/threonine-protein kinase CHEK2 [K06641; EC 2.7.11.1]
* RAD17 (138094534): cell cycle checkpoint protein [K06662]
* RPA1 (138083332): replication factor A1 [K07466]
* MLH1 (138087138): DNA mismatch repair protein MLH1 [K08734]
* MSH6 (138072102): DNA mismatch repair protein MSH6 [K08737]
* BRCA2 (138089067): breast cancer 2 susceptibility protein [K08775]
* MUS81 (138083382): crossover junction endonuclease MUS81 [K08991; EC 3.1.22.-]
* SLX4 (138076190): structure-specific endonuclease subunit SLX4 (BTB/POZ domain-containing protein 12) [K10484]
* UBE2N (138078128): ubiquitin-conjugating enzyme E2 N [K10580; EC 2.3.2.23]
* HERC2 (138076130): E3 ubiquitin-protein ligase HERC2 [K10595; EC 2.3.2.26]
* BRCA1 (138082685): breast cancer type 1 susceptibility protein [K10605; EC 2.3.2.27]
* RAD18 (138087518): E3 ubiquitin-protein ligase RAD18 [K10627; EC 2.3.2.27]
* BARD1 (138076859): BRCA1-associated RING domain protein 1 [K10683]
* 138071845: ubiquitin-conjugating enzyme E2 variant [K10704]
* 138073402: ubiquitin-conjugating enzyme E2 variant [K10704]
* UBE2V2 (138088447): ubiquitin-conjugating enzyme E2 variant [K10704]
* UBE2V1 (138091058): ubiquitin-conjugating enzyme E2 variant [K10704]
* TOPBP1 (138080006): topoisomerase (DNA) II binding protein 1 [K10728]
* RECQL4 (138088259): ATP-dependent DNA helicase Q4 [K10730; EC 5.6.2.4]
* RPA2 (138076026): replication factor A2 [K10739]
* RPA3 (138080381): replication factor A3 [K10740]
* RPA4 (138070706): replication factor A4 [K10741]
* DNA2 (138087542): DNA replication ATP-dependent helicase/nuclease Dna2 [K10742; EC 5.6.2.3, 3.1.-.-]
* EXO1 (138090620): exonuclease 1 [K10746; EC 3.1.-.-]
* LIG1 (138095842): DNA ligase 1 [K10747; EC 6.5.1.1, 6.5.1.6, 6.5.1.7]
* MRE11 (138092595): double-strand break repair protein MRE11 [K10865]
* RAD50 (138085618): DNA repair protein RAD50 [K10866; EC 3.6.-.-]
* NBN (138088504): nibrin [K10867]
* RAD51B (138073511): RAD51-like protein 1 [K10869]
* RAD51C (138084024): RAD51-like protein 2 [K10870]
* RAD51D (138084065): RAD51-like protein 3 [K10871]
* RAD52 (138079133): DNA repair and recombination protein RAD52 [K10873]
* RAD54L (138070427): DNA repair and recombination protein RAD54 and RAD54-like protein [K10875; EC 5.6.2.-]
* RAD54B (138088578): DNA repair and recombination protein RAD54B [K10877; EC 5.6.2.-]
* XRCC2 (138080441): DNA-repair protein XRCC2 [K10879]
* XRCC3 (138094844): DNA-repair protein XRCC3 [K10880]
* SEM1 (138080232): 26 proteasome complex subunit DSS1 [K10881]
* FANCM (138095271): fanconi anemia group M protein [K10896]
* PALB2 (138075759): partner and localizer of BRCA2 [K10897]
* WRN (138078525): werner syndrome ATP-dependent helicase [K10900; EC 5.6.2.4]
* BLM (138095340): bloom syndrome protein [K10901; EC 5.6.2.4]
* RECQL5 (138083777): ATP-dependent DNA helicase Q5 [K10902; EC 5.6.2.4]
* HUS1 (138080146): HUS1 checkpoint protein [K10903]
* ATRIP (138087418): ATR interacting protein [K10905]
* RMI1 (138081302): RecQ-mediated genome instability protein 1 [K10990]
* RAD9A (138082981): cell cycle checkpoint control protein RAD9A [K10994; EC 3.1.11.2]
* 138069243: histone H2A type 1-H [K11251]
* MACROH2A2 (138087194): core histone macro-H2A.2 isoform X1 [K11251]
* 138098036: histone H2A type 1 [K11251]
* PDS5A (138081770): sister chromatid cohesion protein PDS5 [K11267]
* PDS5B (138089007): sister chromatid cohesion protein PDS5 [K11267]
* 138069241: histone H1/5 [K11275]
* H1-5 (138069312): histone H1/5 [K11275]
* 138069352: histone H1/5 [K11275]
* H1-4 (138069395): histone H1/5 [K11275]
* H1-2 (138069396): histone H1/5 [K11275]
* H1-1 (138069446): histone H1/5 [K11275]
* H1-6 (138069809): histone H1/5 [K11275]
* H1-0 (138078264): histone H1/5 [K11275]
* H1-10 (138087475): histone H1/5 [K11275]
* BRCC3 (138070841): BRCA1/BRCA2-containing complex subunit 3 [K11864; EC 3.4.19.-]
* BABAM2 (138077560): BRCA1-A complex subunit BRE [K12173]
* SLX1A (138076529): structure-specific endonuclease subunit SLX1 [K15078; EC 3.6.1.-]
* PIF1 (138074348): ATP-dependent DNA helicase PIF1 [K15255; EC 5.6.2.3]
* GEN1 (138090331): holliday junction resolvase GEN1/YEN1 [K15338; EC 3.1.-.-]
* BRIP1 (138084567): fanconi anemia group J protein [K15362; EC 5.6.2.3]
* RMI2 (138077033): RecQ-mediated genome instability protein 2 [K15365]
* PIAS4 (138085780): E3 SUMO-protein ligase PIAS4 [K16065; EC 2.3.2.27]
* SYCP3 (138077741): synaptonemal complex protein 3 [K19528]
* 138081036: DNA endonuclease RBBP8 [K20773; EC 3.1.-.-]
* RBBP8 (138097408): DNA endonuclease RBBP8 [K20773; EC 3.1.-.-]
* ABRAXAS1 (138082245): BRCA1-A complex subunit Abraxas [K20774]
* UIMC1 (138085806): BRCA1-A complex subunit RAP80 [K20775]
* BABAM1 (138085955): BRISC and BRCA1-A complex member 1 [K20776]
* MDC1 (138098080): mediator of DNA damage checkpoint protein 1 [K20780]
* TP53BP1 (138095110): tumor suppressor p53-binding protein 1 [K20915]
* NSMCE2 (138088615): E3 SUMO-protein ligase NSE2 [K22756; EC 2.3.2.-]
* FIGNL1 (138080354): fidgetin-like protein 1 [K22766; EC 5.6.2.-]
* SMC5 (138080903): structural maintenance of chromosomes protein 5 [K22803]
* SMC6 (138072610): structural maintenance of chromosomes protein 6 [K22804]
* SPIDR (138088517): DNA repair-scaffolding protein [K22806]
* NSMCE1 (138076711): non-structural maintenance of chromosomes element 1 [K22817; EC 2.3.2.27]
* NSMCE3 (138095384): non-structural maintenance of chromosomes element 3 [K22823]
* NSMCE4A (138070256): non-structural maintenance of chromosomes element 4 [K22825]
* ZSWIM7 (138083009): zinc finger SWIM domain-containing protein 7 [K25770]
